EMBL GEMs Nocardioides luteus BAFB: Pyrimidine metabolism
Organism: Nocardioides luteus BAFB
4 reactions and 3 genes.
The model file names no subsystems; reactions are grouped by the subsystem or pathway that their identifiers have in BiGG, VMH, KEGG or MetaCyc, so a group may be only a fragment of its pathway.

1. DCTP deaminase (DCTPD2), EC 3.5.4.13
   CTP + H+ + H2O -> Ammonium + UTP  (cytosol)
   Genes: WP_045547715.1

2. ITP:cytidine 5'-phosphotransferase (ITCY), EC 2.7.1.48
   Cytidine + ITP -> CMP + H+ + IDP  (cytosol)
   Genes: WP_084101386.1

3. Thymidylate synthase (FAD dependent) (TMDS3), EC 2.1.1.148
   DUMP + H+ + 5,10-Methylenetetrahydrofolate + NADPH -> DTMP + NADP+ + 5,6,7,8-Tetrahydrofolate  (cytosol)
   Genes: WP_045551600.1

4. Uridine kinase (ITP:Uridine) (URIK3), EC 2.7.1.48
   ITP + Uridine -> H+ + IDP + UMP  (cytosol)
   Genes: WP_084101386.1